A KEGG organism pathway
Organism: Sulfurospirillum barnesii (Prokaryotes > Bacteria > Campylobacterota > Sulfurospirillum)
Derived from the reference map by orthology, which does not show that the pathway is active here.

Interactions and regulation (reference wiring, genes placed by orthology)
  Sulba_0223 [cheA]/Sulba_2104 [cheA] activates Sulba_1849 [cheY]/Sulba_2108 [cheY], Sulba_0887 [cheB]/Sulba_2100 [cheB] and Sulba_0222 [cheV] by phosphorylation.
  Sulba_0887 [cheB]/Sulba_2100 [cheB] activates and inhibits Sulba_0061 [mcp] group (Sulba_0061 [mcp], Sulba_0128 [mcp], Sulba_0129 [mcp], Sulba_0685 [mcp], Sulba_0740 [mcp], Sulba_0780 [mcp], Sulba_0785 [mcp], Sulba_0824 [mcp], Sulba_0826 [mcp], Sulba_0864 [mcp], Sulba_1036 [mcp], Sulba_1172 [mcp], Sulba_1182 [mcp], Sulba_1322 [mcp], Sulba_1377 [mcp], Sulba_1497 [mcp], Sulba_1499 [mcp], Sulba_1571 [mcp], Sulba_1920 [mcp], Sulba_1951 [mcp], Sulba_1956 [mcp], Sulba_2044 [mcp], Sulba_2045 [mcp], Sulba_2046 [mcp], Sulba_2106 [mcp], Sulba_2284 [mcp], Sulba_2422 [mcp], Sulba_2517 [mcp], Sulba_2519 [mcp]) by demethylation.
  Sulba_0061 [mcp] group activates the complex of Sulba_0224 [cheW]/Sulba_2107 [cheW] + Sulba_0223 [cheA]/Sulba_2104 [cheA].
  Sulba_1849 [cheY]/Sulba_2108 [cheY] acts indirectly on the complex of Sulba_0318 [fliN]/Sulba_0596 [fliN] + Sulba_0317 [fliM] + Sulba_0237 [fliG].
  Sulba_1849 [cheY]/Sulba_2108 [cheY] dissociates from Sulba_2096 [cheC].
  Sulba_2096 [cheC] binds Sulba_2101 [cheD].
  Sulba_2101 [cheD] activates Sulba_0061 [mcp] group.
  The complex of Sulba_0318 [fliN]/Sulba_0596 [fliN] + Sulba_0317 [fliM] + Sulba_0237 [fliG] acts indirectly on the complex of Sulba_1098 [motA] + Sulba_1097 [motB].
  Sulba_0886 [cheR]/Sulba_2103 [cheR] activates and inhibits Sulba_0061 [mcp] group by methylation.
  Sulba_0318 [fliN]/Sulba_0596 [fliN] inhibits Sulba_1849 [cheY]/Sulba_2108 [cheY] by dephosphorylation.

Genes
  Sulba_0061: methyl-accepting chemotaxis protein [K03406]
  Sulba_0128: methyl-accepting chemotaxis protein [K03406]
  Sulba_0129: methyl-accepting chemotaxis protein [K03406]
  Sulba_0685: methyl-accepting chemotaxis protein [K03406]
  Sulba_0740: methyl-accepting chemotaxis protein [K03406]
  Sulba_0780: methyl-accepting chemotaxis protein [K03406]
  Sulba_0785: methyl-accepting chemotaxis protein [K03406]
  Sulba_0824: methyl-accepting chemotaxis protein [K03406]
  Sulba_0826: methyl-accepting chemotaxis protein [K03406]
  Sulba_0864: methyl-accepting chemotaxis protein [K03406]
  Sulba_1036: methyl-accepting chemotaxis protein [K03406]
  Sulba_1172: methyl-accepting chemotaxis protein [K03406]
  Sulba_1182: methyl-accepting chemotaxis protein [K03406]
  Sulba_1322: methyl-accepting chemotaxis protein [K03406]
  Sulba_1377: methyl-accepting chemotaxis protein [K03406]
  Sulba_1497: methyl-accepting chemotaxis protein [K03406]
  Sulba_1499: methyl-accepting chemotaxis protein [K03406]
  Sulba_1571: methyl-accepting chemotaxis protein [K03406]
  Sulba_1920: methyl-accepting chemotaxis protein [K03406]
  Sulba_1951: methyl-accepting chemotaxis protein [K03406]
  Sulba_1956: methyl-accepting chemotaxis protein [K03406]
  Sulba_2044: methyl-accepting chemotaxis protein [K03406]
  Sulba_2045: methyl-accepting chemotaxis protein [K03406]
  Sulba_2046: methyl-accepting chemotaxis protein [K03406]
  Sulba_2106: methyl-accepting chemotaxis protein [K03406]
  Sulba_2284: methyl-accepting chemotaxis protein [K03406]
  Sulba_2422: methyl-accepting chemotaxis protein [K03406]
  Sulba_2517: methyl-accepting chemotaxis protein [K03406]
  Sulba_2519: methyl-accepting chemotaxis protein [K03406]
  Sulba_0223: chemotaxis protein histidine kinase-like protein [K03407; EC 2.7.13.3]
  Sulba_2104: chemotaxis protein histidine kinase-like protein [K03407; EC 2.7.13.3]
  Sulba_0224: chemotaxis signal transduction protein [K03408]
  Sulba_2107: chemotaxis signal transduction protein [K03408]
  Sulba_1849: response regulator with CheY-like receiver domain and winged-helix DNA-binding domain [K03413]
  Sulba_2108: response regulator with CheY-like receiver, AAA-type ATPase, and DNA-binding domains [K03413]
  Sulba_2096: chemotaxis protein CheC, inhibitor of MCP methylation [K03410]
  Sulba_0887: chemotaxis response regulator containing a CheY-like receiver domain and a methylesterase domain [K03412; EC 3.1.1.61, 3.5.1.44]
  Sulba_2100: chemotaxis response regulator containing a CheY-like receiver domain and a methylesterase domain [K03412; EC 3.1.1.61, 3.5.1.44]
  Sulba_0222: chemotaxis signal transduction protein [K03415]
  Sulba_2101: chemotaxis protein [K03411; EC 3.5.1.44]
  Sulba_0886: methylase of chemotaxis methyl-accepting protein [K00575; EC 2.1.1.80]
  Sulba_2103: methylase of chemotaxis methyl-accepting protein [K00575; EC 2.1.1.80]
  Sulba_0237: flagellar motor switch protein FliG [K02410]
  Sulba_0317: flagellar motor switch protein FliM [K02416]
  Sulba_0318: flagellar motor switch protein FliN [K02417]
  Sulba_0596: flagellar motor switch protein FliN [K02417]
  Sulba_1098: flagellar motor component [K02556]
  Sulba_1097: flagellar motor protein [K02557]

Name of this pathway: Bacterial chemotaxis - Sulfurospirillum barnesii
KEGG pathway sba02030
Class: Cellular Processes > Cell motility
